MapMan bin: Photosynthesis > photophosphorylation > photosystem II > PS-II complex > component PsbL
Species: Beta vulgaris subsp. vulgaris
Database: MapMan bin assignment (MapMan store resource 534)
Identifier: 1.1.1.2.6
Parent bin: Photosynthesis > photophosphorylation > photosystem II > PS-II complex

Genes assigned to this bin (1):
- alg63303.1
